Pathway: Lipoic acid metabolism - Maridesulfovibrio hydrothermalis
KEGG pathway dhy00785
Organism: Maridesulfovibrio hydrothermalis (Prokaryotes > Bacteria > Thermodesulfobacteriota > Maridesulfovibrio)
Derived from the reference map by orthology, which does not show that the pathway is active here.
Only part of this genome's gene assignments is listed here.
Class: Metabolism > Metabolism of cofactors and vitamins

[Lipoic acid biosynthesis, plants and bacteria, octanoyl-ACP => dihydrolipoyl-E2/H (module M00881, complete in this genome)]
1. Octanoyl-[acp] => [Lipoyl-carrier protein E2]-N6-octanoyl-L-lysine. Octanoyl-[acp] + Lipoyl-carrier protein E2 <=> [Lipoyl-carrier protein E2]-N6-octanoyl-L-lysine + Acyl-carrier protein (R12427, EC 2.3.1.181). Catalysed by lipoyl(octanoyl) transferase: lipB (DESAM_21637).
2. [Lipoyl-carrier protein E2]-N6-octanoyl-L-lysine => Enzyme N6-(dihydrolipoyl)lysine. [Lipoyl-carrier protein E2]-N6-octanoyl-L-lysine + [Fe-S] cluster scaffold protein carrying a [4Fe-4S]2+ cluster + 2 S-Adenosyl-L-methionine + 2 Reduced [2Fe-2S] ferredoxin + 8 H+ <=> Enzyme N6-(dihydrolipoyl)lysine + [Fe-S] cluster scaffold protein + 2 Hydrogen sulfide + 4 Fe2+ + 2 L-Methionine + 2 5'-Deoxyadenosine + 2 Oxidized [2Fe-2S] ferredoxin (R12423, EC 2.8.1.8). Catalysed by lipoyl synthase: lipA (DESAM_21636).
3. From the substrate of step 1: Octanoyl-[acp] => [Glycine cleavage system H]-N6-octanoyl-L-lysine. Octanoyl-[acp] + Glycine cleavage system H <=> [Glycine cleavage system H]-N6-octanoyl-L-lysine + Acyl-carrier protein (R12428, EC 2.3.1.181). Catalysed by lipoyl(octanoyl) transferase: lipB.
4. [Glycine cleavage system H]-N6-octanoyl-L-lysine => Dihydrolipoylprotein. [Glycine cleavage system H]-N6-octanoyl-L-lysine + [Fe-S] cluster scaffold protein carrying a [4Fe-4S]2+ cluster + 2 S-Adenosyl-L-methionine + 2 Reduced [2Fe-2S] ferredoxin + 8 H+ <=> Dihydrolipoylprotein + [Fe-S] cluster scaffold protein + 2 Hydrogen sulfide + 4 Fe2+ + 2 L-Methionine + 2 5'-Deoxyadenosine + 2 Oxidized [2Fe-2S] ferredoxin (R12424, EC 2.8.1.8). Catalysed by lipoyl synthase: lipA.

[Glycine cleavage system (module M00621, complete in this genome)]
1. Glycine + Lipoylprotein <=> [Protein]-S8-aminomethyldihydrolipoyllysine + CO2 (R03425, EC 1.4.4.2). Catalysed by glycine cleavage system P protein (glycine dehydrogenase) subunit 1: gcvPA (DESAM_21580); glycine cleavage system P protein (glycine dehydrogenase) subunit 2: gcvPB (DESAM_21579).
2. [Protein]-S8-aminomethyldihydrolipoyllysine + Tetrahydrofolate <=> Dihydrolipoylprotein + 5,10-Methylenetetrahydrofolate + Ammonia (R04125, EC 2.1.2.10). Catalysed by glycine cleavage system T protein (aminomethyltransferase): gcvT (DESAM_22325).
3. Dihydrolipoylprotein <=> Lipoylprotein. Dihydrolipoylprotein + NAD+ <=> Lipoylprotein + NADH + H+ (R03815, EC 1.8.1.4). Catalysed by dihydrolipoyl dehydrogenase: DESAM_21578.
4. From the substrate of step 2: Glycine + Tetrahydrofolate => Ammonia + 5,10-Methylenetetrahydrofolate. Glycine + Tetrahydrofolate + NAD+ <=> 5,10-Methylenetetrahydrofolate + Ammonia + CO2 + NADH + H+ (R01221, EC 1.4.1.27). Catalysed by glycine cleavage system P protein (glycine dehydrogenase) subunit 1: gcvPA; glycine cleavage system P protein (glycine dehydrogenase) subunit 2: gcvPB; dihydrolipoyl dehydrogenase: DESAM_21578; glycine cleavage system T protein (aminomethyltransferase): gcvT; glycine cleavage system H protein: yusH (DESAM_21581).

[Further reactions]
  Enzyme N6-(dihydrolipoyl)lysine <=> Enzyme N6-(lipoyl)lysine. Enzyme N6-(dihydrolipoyl)lysine + NAD+ <=> Enzyme N6-(lipoyl)lysine + NADH + H+ (R07618, EC 1.8.1.4). Catalysed by dihydrolipoyl dehydrogenase: DESAM_21578.

[Modules complete in this genome]
  Glycine cleavage system (M00621)
  Pyruvate oxidation, pyruvate => acetyl-CoA (M00307)
  Lipoic acid biosynthesis, plants and bacteria, octanoyl-ACP => dihydrolipoyl-E2/H (M00881)
